GDP-L-fucose biosynthesis via de novo pathway in Vombatus ursinus

Class: Nucleotide-sugar biosynthesis. Proteins placed by automatic annotation (unreviewed entries).

Sub-pathway: GDP-L-fucose from GDP-alpha-D-mannose
Step 1 of 2: GDP-mannose 4,6-dehydratase (EC 4.2.1.47). Genes: GMDS (A0A4X2K314)
  GDP-alpha-D-mannose = GDP-4-dehydro-alpha-D-rhamnose + H2O [RHEA:23820]
Step 2 of 2: GDP-L-fucose synthase (EC 1.1.1.271). Genes: GFUS (A0A4X2JS66)
  GDP-beta-L-fucose + NADP(+) = GDP-4-dehydro-alpha-D-rhamnose + NADPH + H(+) [RHEA:18885]
